A KEGG organism pathway
Organism: Koleobacter methoxysyntrophicus (Prokaryotes > Bacteria > Clostridia > Koleobacter)
The steps and any description are KEGG's general ones. This genome's genes are matched to them by orthology.

Reaction sequence 1 (genes listed for only part of it):
(1) GTP => Formamidopyrimidine nucleoside triphosphate. GTP + H2O <=> Formamidopyrimidine nucleoside triphosphate (R00428, EC 3.5.4.16). Catalysed by GTP cyclohydrolase IA: folE (H0A61_01181).
(2) Formamidopyrimidine nucleoside triphosphate => 2,5-Diaminopyrimidine nucleoside triphosphate. Formamidopyrimidine nucleoside triphosphate + H2O <=> 2,5-Diaminopyrimidine nucleoside triphosphate + Formate (R05046, EC 3.5.4.16). Catalysed by GTP cyclohydrolase IA: folE.
(3) 2,5-Diaminopyrimidine nucleoside triphosphate <=> 2,5-Diamino-6-(5'-triphosphoryl-3',4'-trihydroxy-2'-oxopentyl)-amino-4-oxopyrimidine (R05048, EC 3.5.4.16). Catalysed by GTP cyclohydrolase IA: folE.
(4) 2,5-Diamino-6-(5'-triphosphoryl-3',4'-trihydroxy-2'-oxopentyl)-amino-4-oxopyrimidine => 7,8-Dihydroneopterin 3'-triphosphate. 7,8-Dihydroneopterin 3'-triphosphate + H2O <=> 2,5-Diamino-6-(5'-triphosphoryl-3',4'-trihydroxy-2'-oxopentyl)-amino-4-oxopyrimidine (R04639, EC 3.5.4.16). Catalysed by GTP cyclohydrolase IA: folE.
(5) 7,8-Dihydroneopterin 3'-triphosphate => 6-Pyruvoyltetrahydropterin. 7,8-Dihydroneopterin 3'-triphosphate <=> 6-Pyruvoyltetrahydropterin + Triphosphate (R04286, EC 4.2.3.12). Catalysed by 6-pyruvoyltetrahydropterin/6-carboxytetrahydropterin synthase: queD (H0A61_00843).
(6) 6-Pyruvoyltetrahydropterin => Tetrahydrobiopterin. Reaction R08208. No gene is listed for this step.

Reaction sequence 2 (genes listed for only part of it):
(1) GTP => (8S)-3',8-Cyclo-7,8-dihydroguanosine 5'-triphosphate. GTP + S-Adenosyl-L-methionine + Reduced acceptor <=> (8S)-3',8-Cyclo-7,8-dihydroguanosine 5'-triphosphate + 5'-Deoxyadenosine + L-Methionine + Acceptor (R09394, EC 4.1.99.22). Catalysed by GTP 3',8-cyclase: moaA_2 (H0A61_01709).
(2) (8S)-3',8-Cyclo-7,8-dihydroguanosine 5'-triphosphate => Precursor Z. (8S)-3',8-Cyclo-7,8-dihydroguanosine 5'-triphosphate + H2O <=> Precursor Z + Diphosphate (R11372, EC 4.6.1.17). Catalysed by cyclic pyranopterin monophosphate synthase: moaC (H0A61_01710).
(3) Precursor Z => Molybdopterin. Reaction R09395. No gene is listed for this step.
(4) Molybdopterin => Adenylated molybdopterin. ATP + Molybdopterin <=> Diphosphate + Adenylated molybdopterin (R09726, EC 2.7.7.75). Catalysed by molybdopterin adenylyltransferase: mog (H0A61_01712).
(5) Adenylated molybdopterin => Molybdoenzyme molybdenum cofactor. Adenylated molybdopterin + Molybdate <=> Molybdoenzyme molybdenum cofactor + AMP + H2O (R09735, EC 2.10.1.1). Catalysed by molybdopterin molybdotransferase: moeA_1 (H0A61_01707), moeA_2 (H0A61_01708).

Further reactions:
  6-(Hydroxymethyl)-7,8-dihydropterin => 6-Hydroxymethyl-7,8-dihydropterin diphosphate. ATP + 6-(Hydroxymethyl)-7,8-dihydropterin <=> AMP + 6-Hydroxymethyl-7,8-dihydropterin diphosphate (R03503, EC 2.7.6.3). Catalysed by 2-amino-4-hydroxy-6-hydroxymethyldihydropteridine diphosphokinase: sulD (H0A61_01183).
  6-(Hydroxymethyl)-7,8-dihydropterin => Dihydropteroate. 6-(Hydroxymethyl)-7,8-dihydropterin + 4-Aminobenzoate <=> Dihydropteroate + H2O (R03066, EC 2.5.1.15). Catalysed by dihydropteroate synthase: folP (H0A61_01182).
  6-Hydroxymethyl-7,8-dihydropterin diphosphate => Dihydropteroate. 6-Hydroxymethyl-7,8-dihydropterin diphosphate + 4-Aminobenzoate <=> Diphosphate + Dihydropteroate (R03067, EC 2.5.1.15). Catalysed by dihydropteroate synthase: folP.
  Dihydropteroate => Dihydrofolate. ATP + Dihydropteroate + L-Glutamate <=> ADP + Orthophosphate + Dihydrofolate (R02237, EC 6.3.2.12, 6.3.2.17). Catalysed by dihydrofolate synthase / folylpolyglutamate synthase: fpgS (H0A61_01851).
  GTP => 2,5-Diamino-6-(5-phospho-D-ribosylamino)pyrimidin-4(3H)-one. GTP + 4 H2O <=> Formate + 2,5-Diamino-6-(5-phospho-D-ribosylamino)pyrimidin-4(3H)-one + 2 Orthophosphate (R00425, EC 3.5.4.25). Catalysed by 3,4-dihydroxy 2-butanone 4-phosphate synthase / GTP cyclohydrolase II: ribBA (H0A61_01483).
  7,8-Dihydroneopterin 3'-triphosphate => 6-Carboxy-5,6,7,8-tetrahydropterin. 7,8-Dihydroneopterin 3'-triphosphate + H2O <=> 6-Carboxy-5,6,7,8-tetrahydropterin + Acetaldehyde + Triphosphate (R09959, EC 4.1.2.50). Catalysed by 6-pyruvoyltetrahydropterin/6-carboxytetrahydropterin synthase: queD.
  4-(beta-D-Ribofuranosyl)aniline 5'-phosphate + 6-Hydroxymethyl-7,8-dihydropterin diphosphate => N-[(7,8-Dihydropterin-6-yl)methyl]-4-(beta-D-ribofuranosyl)aniline 5'-phosphate. 6-Hydroxymethyl-7,8-dihydropterin diphosphate + 4-(beta-D-Ribofuranosyl)aniline 5'-phosphate <=> N-[(7,8-Dihydropterin-6-yl)methyl]-4-(beta-D-ribofuranosyl)aniline 5'-phosphate + Diphosphate (R10339, EC 2.5.1.105). Catalysed by 7,8-dihydropterin-6-yl-methyl-4-(beta-D-ribofuranosyl)aminobenzene 5'-phosphate synthase: rbn (H0A61_00513).
  Tetrahydrofolate <=> THF-L-glutamate. ATP + Tetrahydrofolate + L-Glutamate <=> ADP + Orthophosphate + THF-L-glutamate (R00942, EC 6.3.2.17). Catalysed by dihydrofolate synthase / folylpolyglutamate synthase: fpgS.
  Molybdoenzyme molybdenum cofactor => Guanylyl molybdenum cofactor. Molybdoenzyme molybdenum cofactor + GTP <=> Guanylyl molybdenum cofactor + Diphosphate (R11581, EC 2.7.7.77). Catalysed by molybdenum cofactor guanylyltransferase: mobA (H0A61_02086).
  Molybdoenzyme molybdenum cofactor => Cytidylyl molybdenum cofactor. Molybdoenzyme molybdenum cofactor + CTP <=> Cytidylyl molybdenum cofactor + Diphosphate (R11582, EC 2.7.7.76). Catalysed by molybdenum cofactor cytidylyltransferase: mocA (H0A61_01231).
  THF-polyglutamate <=> THF-polyglutamate. ATP + THF-polyglutamate(n) + L-Glutamate <=> ADP + Orthophosphate + THF-polyglutamate(n+1) (R04241, EC 6.3.2.17). Catalysed by dihydrofolate synthase / folylpolyglutamate synthase: fpgS.

This pathway is Folate biosynthesis - Koleobacter methoxysyntrophicus.
KEGG pathway kme00790
Class: Metabolism > Metabolism of cofactors and vitamins
